MapMan bin: Chromatin organisation > nucleosome remodeling > INO80 chromatin remodeling complex > ATPase component Ino80
Species: Magnolia biondii
Database: MapMan bin assignment (PLAZA 5.0)
Identifier: 12.4.3.1
Parent bin: Chromatin organisation > nucleosome remodeling > INO80 chromatin remodeling complex

Genes assigned to this bin (1):
- MBI13_g30332_MAGBIO
